A KEGG organism pathway
Organism: Niallia taxi (Prokaryotes > Bacteria > Bacilli > Niallia)
The steps and any description are KEGG's general ones. This genome's genes are matched to them by orthology.

## Reaction sequence 1
(1) Phosphoenolpyruvate + CO2 => Oxaloacetate. Orthophosphate + Oxaloacetate <=> H2O + Phosphoenolpyruvate + CO2 (R00345, EC 4.1.1.31). Catalysed by phosphoenolpyruvate carboxylase: ppc (NQZ71_11135).
(2) Oxaloacetate => (S)-Malate. (S)-Malate + NAD+ <=> Oxaloacetate + NADH + H+ (R00342, EC 1.1.1.37). Catalysed by malate dehydrogenase: mdh (NQZ71_07050).

## Reaction sequence 2 (genes listed for only part of it)
(1) CO2 + D-Ribulose 1,5-bisphosphate => 3-Phospho-D-glycerate. Reaction R00024. No gene is listed for this step.
(2) 3-Phospho-D-glycerate => 3-Phospho-D-glyceroyl phosphate. ATP + 3-Phospho-D-glycerate <=> ADP + 3-Phospho-D-glyceroyl phosphate (R01512, EC 2.7.2.3). Catalysed by phosphoglycerate kinase: NQZ71_05220.
(3) 3-Phospho-D-glyceroyl phosphate => D-Glyceraldehyde 3-phosphate. D-Glyceraldehyde 3-phosphate + Orthophosphate + NAD+ <=> 3-Phospho-D-glyceroyl phosphate + NADH + H+ (R01061, EC 1.2.1.12). Catalysed by glyceraldehyde 3-phosphate dehydrogenase (phosphorylating): gap (NQZ71_05215).
(4) D-Glyceraldehyde 3-phosphate <=> Glycerone phosphate (R01015, EC 5.3.1.1). Catalysed by triosephosphate isomerase (TIM): tpiA (NQZ71_05225).
(5) D-Glyceraldehyde 3-phosphate + Glycerone phosphate => D-Fructose 1,6-bisphosphate. D-Fructose 1,6-bisphosphate <=> Glycerone phosphate + D-Glyceraldehyde 3-phosphate (R01068, EC 4.1.2.13). Catalysed by fructose-bisphosphate aldolase, class I: NQZ71_19325; fructose-bisphosphate aldolase, class II: NQZ71_03370, NQZ71_04245, NQZ71_04250.
(6) D-Fructose 1,6-bisphosphate => D-Fructose 6-phosphate. D-Fructose 1,6-bisphosphate + H2O <=> D-Fructose 6-phosphate + Orthophosphate (R00762, EC 3.1.3.11). Catalysed by fructose-1,6-bisphosphatase III: NQZ71_07980.
(7) D-Fructose 6-phosphate + D-Glyceraldehyde 3-phosphate <=> D-Erythrose 4-phosphate + D-Xylulose 5-phosphate (R01067, EC 2.2.1.1). Catalysed by transketolase: tkt (NQZ71_04960), NQZ71_05275, NQZ71_05280, tkt (NQZ71_13300), NQZ71_22860, NQZ71_22865.
(8) D-Erythrose 4-phosphate + Glycerone phosphate => Sedoheptulose 1,7-bisphosphate. Sedoheptulose 1,7-bisphosphate <=> Glycerone phosphate + D-Erythrose 4-phosphate (R01829, EC 4.1.2.13). Catalysed by fructose-bisphosphate aldolase, class I: NQZ71_19325; fructose-bisphosphate aldolase, class II: NQZ71_03370, NQZ71_04245, NQZ71_04250.
(9) From the product of step 7: D-Erythrose 4-phosphate + D-Fructose 6-phosphate => Sedoheptulose 7-phosphate + D-Glyceraldehyde 3-phosphate. Reaction R08575. No gene is listed for this step.
(10) From the product of step 8: Sedoheptulose 1,7-bisphosphate => Sedoheptulose 7-phosphate. Reaction R01845. No gene is listed for this step.
(11) Sedoheptulose 7-phosphate + D-Glyceraldehyde 3-phosphate <=> D-Ribose 5-phosphate + D-Xylulose 5-phosphate (R01641, EC 2.2.1.1). Catalysed by transketolase: tkt, NQZ71_05275, NQZ71_05280, NQZ71_22860, NQZ71_22865.
(12) D-Ribose 5-phosphate <=> D-Ribulose 5-phosphate (R01056, EC 5.3.1.6). Catalysed by ribose 5-phosphate isomerase A: rpiA (NQZ71_05005); ribose 5-phosphate isomerase B: rpiB (NQZ71_03440), rpiB (NQZ71_03765), rpiB (NQZ71_04950).
(13) From the product of step 11: D-Xylulose 5-phosphate => D-Ribulose 5-phosphate. D-Ribulose 5-phosphate <=> D-Xylulose 5-phosphate (R01529, EC 5.1.3.1). Catalysed by ribulose-phosphate 3-epimerase: rpe (NQZ71_16960).
(14) D-Ribulose 5-phosphate => D-Ribulose 1,5-bisphosphate. Reaction R01523. No gene is listed for this step.

Name of this pathway: Carbon fixation in photosynthetic organisms - Niallia taxi
KEGG pathway ntx00710
Class: Metabolism > Energy metabolism

## Modules complete in this genome
* CAM (Crassulacean acid metabolism), dark (M00168)
